UMP biosynthesis via de novo pathway in Microbacterium enclense

Class: Pyrimidine metabolism. Proteins placed by automatic annotation (unreviewed entries).

Sub-pathway: (S)-dihydroorotate from bicarbonate
Step 1 of 3: carbamoyl-phosphate synthase (glutamine-hydrolyzing) (EC 6.3.5.5); glutaminase (EC 3.5.1.2). Genes: carA (SAMN05216418_3111, A0A1G6PTC1)
  hydrogencarbonate + L-glutamine + 2 ATP + H2O = carbamoyl phosphate + L-glutamate + 2 ADP + phosphate + 2 H(+) [RHEA:18633]
  L-glutamine + H2O = L-glutamate + NH4(+) [RHEA:15889]
Step 1 of 3: carbamoyl-phosphate synthase (glutamine-hydrolyzing) (EC 6.3.5.5); carbamoyl-phosphate synthase (ammonia) (EC 6.3.4.16). Genes: carB (SAMN05216418_3112, A0A1G6PT43)
  hydrogencarbonate + L-glutamine + 2 ATP + H2O = carbamoyl phosphate + L-glutamate + 2 ADP + phosphate + 2 H(+) [RHEA:18633]
  hydrogencarbonate + NH4(+) + 2 ATP = carbamoyl phosphate + 2 ADP + phosphate + 2 H(+) [RHEA:18029]
Step 2 of 3: aspartate carbamoyltransferase (EC 2.1.3.2). Genes: pyrB (SAMN05216418_3108, A0A1G6PSL2)
  carbamoyl phosphate + L-aspartate = N-carbamoyl-L-aspartate + phosphate + H(+) [RHEA:20013]
Step 3 of 3: dihydroorotase (EC 3.5.2.3). Genes: pyrC (SAMN05216418_3109, A0A1G6PSW3)
  (S)-dihydroorotate + H2O = N-carbamoyl-L-aspartate + H(+) [RHEA:24296]

Sub-pathway: orotate from (S)-dihydroorotate (quinone route)
Step 1 of 1: dihydroorotate dehydrogenase (quinone) (EC 1.3.5.2). Genes: pyrD (SAMN05216418_2235, A0A1G6L7S2)
  (S)-dihydroorotate + a quinone = orotate + a quinol [RHEA:30187]

Sub-pathway: UMP from orotate
Step 1 of 2: orotate phosphoribosyltransferase (EC 2.4.2.10). Genes: pyrE (SAMN05216418_1495, A0A1G6IG81)
  orotidine 5'-phosphate + diphosphate = orotate + 5-phospho-alpha-D-ribose 1-diphosphate [RHEA:10380]
Step 2 of 2: orotidine-5'-phosphate decarboxylase (EC 4.1.1.23). Genes: pyrF (SAMN05216418_3113, A0A1G6PT78)
  orotidine 5'-phosphate + H(+) = UMP + CO2 [RHEA:11596]
